D-alanine biosynthesis in Anoxybacillus mongoliensis

Class: Amino-acid biosynthesis. Proteins placed by automatic annotation (unreviewed entries).

Sub-pathway: D-alanine from L-alanine
Step 1 of 1: alanine racemase (EC 5.1.1.1). Genes: HNR43_002433 (A0A7W8JG35)
  L-alanine = D-alanine [RHEA:20249]
